Multi-process regulation > UPR (Unfolded Protein Response) signalling
Vanilla planifolia, MapMan bin assignment (PLAZA 5.0)

Identifier: 27.11
Parent bin: Multi-process regulation
Child terms with annotated genes: Multi-process regulation > UPR (Unfolded Protein Response) signalling > IRE1-bZIP60 pathway (21); Multi-process regulation > UPR (Unfolded Protein Response) signalling > S1P/S2P-bZIP17/28 pathway (7)

Multi-process regulation > UPR (Unfolded Protein Response) signalling > IRE1-bZIP60 pathway (21):
HPP92_022544, HPP92_023663, HPP92_026578, HPP92_026581, HPP92_026575, HPP92_013401, HPP92_026574, HPP92_026587, HPP92_026576, HPP92_003836, HPP92_026577, HPP92_013388, HPP92_026584, HPP92_026583, HPP92_002849, HPP92_022537, HPP92_026580, HPP92_026585, HPP92_026586, HPP92_014394, HPP92_026582

Multi-process regulation > UPR (Unfolded Protein Response) signalling > S1P/S2P-bZIP17/28 pathway (7):
HPP92_007178, HPP92_002082, HPP92_022436, HPP92_003938, HPP92_009939, HPP92_002076, HPP92_007230
